Purine nucleoside salvage in Myotis myotis

Class: Purine metabolism. Proteins placed by automatic annotation (unreviewed entries).

Member: purine-nucleoside phosphorylase (EC 2.4.2.1). Genes: mMyoMyo1_015454 (A0A7J8APL5)
  inosine + phosphate = alpha-D-ribose 1-phosphate + hypoxanthine [RHEA:27646]
  guanosine + phosphate = alpha-D-ribose 1-phosphate + guanine [RHEA:13233]
  2'-deoxyinosine + phosphate = 2-deoxy-alpha-D-ribose 1-phosphate + hypoxanthine [RHEA:27750]
  2'-deoxyguanosine + phosphate = 2-deoxy-alpha-D-ribose 1-phosphate + guanine [RHEA:27738]
